A KEGG organism pathway
Organism: Cellulomonas xiejunii (Prokaryotes > Bacteria > Actinomycetota > Cellulomonas)
Genes are placed on KEGG's reference pathway by orthology. The organism may not use every step.

Reactions:
- Acrylamide => Acrylic acid. Acrylic acid + Ammonia <=> Acrylamide + H2O (R05551, EC 3.5.1.4). Catalysed by amidase: NP048_14065.
- 3-Vinylcatechol => 2-Hydroxy-6-oxoocta-2,4,7-trienoate. 3-Vinylcatechol + Oxygen <=> 2-Hydroxy-6-oxoocta-2,4,7-trienoate (R05404, EC 1.13.11.2). Catalysed by catechol 2,3-dioxygenase: NP048_16735.
- 2-Phenylacetamide => Phenylacetic acid. 2-Phenylacetamide + H2O <=> Phenylacetic acid + Ammonia (R02540, EC 3.5.1.4). Catalysed by amidase: NP048_14065.

The pathway described above: Styrene degradation - Cellulomonas xiejunii
KEGG pathway cxie00643
Class: Metabolism > Xenobiotics biodegradation and metabolism
